L-isoleucine biosynthesis in Blyttiomyces helicus

Class: Amino-acid biosynthesis. Proteins placed by automatic annotation (unreviewed entries).

Other members. Genes: BDK51DRAFT_26903 (A0A4P9W8D4), BDK51DRAFT_41867 (A0A4P9WJF3)
